Organism: Paraburkholderia susongensis. Proteins placed by automatic annotation (unreviewed entries).

Sub-pathway: adenosylcobalamin from cob(II)yrinate a,c-diamide
Step 5 of 7: adenosylcobinamide-phosphate guanylyltransferase (EC 2.7.7.62); adenosylcobinamide kinase (EC 2.7.1.156). Genes: SAMN06265784_104399 (A0A1X7KXA5)
  adenosylcob(III)inamide phosphate + GTP + H(+) = adenosylcob(III)inamide-GDP + diphosphate [RHEA:22712]
  adenosylcob(III)inamide + GTP = adenosylcob(III)inamide phosphate + GDP + H(+) [RHEA:15765]
  adenosylcob(III)inamide + ATP = adenosylcob(III)inamide phosphate + ADP + H(+) [RHEA:15769]
Step 7 of 7: adenosylcobinamide-GDP ribazoletransferase (EC 2.7.8.26). Genes: cobS (SAMN06265784_104395, A0A1X7KXN1)
  alpha-ribazole 5'-phosphate + adenosylcob(III)inamide-GDP = adenosylcob(III)alamin 5'-phosphate + GMP + H(+) [RHEA:23560]
  alpha-ribazole + adenosylcob(III)inamide-GDP = adenosylcob(III)alamin + GMP + H(+) [RHEA:16049]

Not placed at a step:
Other members. Genes: cobD (SAMN06265784_101836, A0A1X7ILL0), cobD (SAMN06265784_104398, A0A1X7KVK8), cobQ (SAMN06265784_104400, A0A1X7KW21)

Pathway: adenosylcobalamin biosynthesis (cofactor biosynthesis) in Paraburkholderia susongensis.
